Phenylalanine, tyrosine and tryptophan biosynthesis in Psychrobacter cryohalolentis (strain K5)
Subsystem of Path2Models BMID000000141879, a genome-scale metabolic model of Psychrobacter cryohalolentis (strain K5). It holds 32 reactions and 38 genes.
The model assigns no subsystems; reactions are grouped by the KEGG pathway of their KEGG reaction, so a group may be only a fragment of its pathway. Arrows are two-way because the pipeline did not curate directions.

- H2O + D-glyceraldehyde 3-phosphate + L-tryptophan zwitterion ⇌ L-serine + (1S,2R)-1-C-(indol-3-yl)glycerol 3-phosphate(2-) in the intracellular. L-serine hydro-lyase [adding 1-C-(indol-3-yl)glycerol 3-phosphate; L-tryptophan and glyceraldehyde-3-phosphate-forming] (EC 4.2.1.20), encoded by trpB or trpB or trpA or MetaCyc_GHE9_205_MONOMER or MetaCyc_GHE9_483_MONOMER or MetaCyc_GHE9_484_MONOMER.
- indole + D-glyceraldehyde 3-phosphate ⇌ (1S,2R)-1-C-(indol-3-yl)glycerol 3-phosphate(2-) in the intracellular. (1S,2R)-1-C-(indol-3-yl)glycerol 3-phosphate D-glyceraldehyde-3-phosphate-lyase (EC 4.1.2.8, 4.2.1.20), encoded by trpA or MetaCyc_GHE9_205_MONOMER or MetaCyc_GHE9_483_MONOMER or MetaCyc_GHE9_484_MONOMER.
- H(+) + 1-(2-carboxylatophenylamino)-1-deoxy-D-ribulose 5-phosphate(3-) ⇌ CO(2) + H2O + (1S,2R)-1-C-(indol-3-yl)glycerol 3-phosphate(2-) in the intracellular. 1-(2-Carboxyphenylamino)-1-deoxy-D-ribulose-5-phosphate carboxy-lyase(cyclizing) (EC 4.1.1.48), encoded by trpC or MetaCyc_GHE9_1474_MONOMER.
- H(+) + prephenate ⇌ CO(2) + H2O + keto-phenylpyruvate in the intracellular. prephenate hydro-lyase (decarboxylating; phenylpyruvate-forming) (EC 1.3.1.12, 4.2.1.51, 4.2.1.91), encoded by pheA or MetaCyc_GHE9_1234_MONOMER.
- H(+) + L-arogenate(1-) ⇌ CO(2) + H2O + L-phenylalanine in the intracellular. L-arogenate hydro-lyase (decarboxylating; L-phenylalanine-forming) (EC 4.2.1.51, 4.2.1.91), encoded by pheA.
- prephenate + NAD(+) ⇌ NADH(2-) + CO(2) + 3-(4-hydroxyphenyl)pyruvate in the intracellular. Prephenate:NAD+ oxidoreductase(decarboxylating) (EC 1.3.1.12, 1.3.1.43, 1.3.1.52), encoded by PCRYO_RS06190 or MetaCyc_GHE9_1236_MONOMER.
- 2-oxoglutarate + L-tyrosine zwitterion ⇌ 3-(4-hydroxyphenyl)pyruvate + L-glutamate in the intracellular. L-tyrosine:2-oxoglutarate aminotransferase (EC 2.6.1.1, 2.6.1.5, 2.6.1.57, 2.6.1.9), encoded by PCRYO_RS03840 or hisC or hisC or PCRYO_RS07930 or MetaCyc_GHE9_716_MONOMER or MetaCyc_GHE9_1589_MONOMER.
- CO(2) + 3-(4-hydroxyphenyl)pyruvate + NADPH ⇌ NADP(+) + prephenate in the intracellular. Prephenate:NADP+ oxidoreductase(decarboxylating) (EC 1.3.1.13, 1.3.1.43), encoded by PCRYO_RS06190.
- H(+) + NADPH + 3-Dehydroshikimate ⇌ NADP(+) + shikimate in the intracellular. Shikimate:NADP+ 3-oxidoreductase (EC 1.1.1.25, 1.1.1.282), encoded by aroE or MetaCyc_GHE9_153_MONOMER.
- H(+) + 3-phosphoshikimate + ADP ⇌ ATP + shikimate in the intracellular. ATP:shikimate 3-phosphotransferase (EC 2.7.1.71), encoded by aroK or MetaCyc_GHE9_2211_MONOMER.
- 3-Dehydroshikimate + pyrroloquinoline quinol(3-) ⇌ pyrroloquinoline quinone + shikimate in the intracellular. Shikimate:pyrroloquinoline-quinone 3-oxidoreductase (EC 1.1.5.8, 1.1.99.25), encoded by aroE.
- H(+) + NADH(2-) + 3-Dehydroshikimate ⇌ shikimate + NAD(+) in the intracellular. shikimate:NAD+ 3-oxidoreductase (EC 1.1.1.-, 1.1.1.25, 1.1.1.282), encoded by aroE.
- H2O + NAD(+) + L-phenylalanine ⇌ H(+) + NADH(2-) + NH4(+) + keto-phenylpyruvate in the intracellular. L-phenylalanine:NAD+ oxidoreductase (deaminating) (EC 1.4.1.20, 1.4.1.9), encoded by PCRYO_RS03840 or hisC or PCRYO_RS07930 or hisC.
- H(+) + anthranilate + H2O + pyruvate ⇌ NH4(+) + chorismate(2-) in the intracellular. chorismate pyruvate-lyase (amino-accepting; anthranilate-forming) (EC 4.1.3.27), encoded by PCRYO_RS09840 or PCRYO_RS09845.
- chorismate(2-) + phosphate ⇌ 5-O-(1-carboxylatovinyl)-3-phosphonatoshikimate in the intracellular. 5-O-(1-Carboxyvinyl)-3-phosphoshikimate phosphate-lyase (chorismate-forming) (EC 4.2.3.5), encoded by aroC or MetaCyc_GHE9_1670_MONOMER.
- 3-phosphoshikimate + phosphoenolpyruvate ⇌ 5-O-(1-carboxylatovinyl)-3-phosphonatoshikimate + phosphate in the intracellular. Phosphoenolpyruvate:3-phosphoshikimate 5-O-(1-carboxyvinyl)-transferase (EC 2.5.1.19), encoded by PCRYO_RS06190 or MetaCyc_GHE9_1236_MONOMER.
- H(+) + anthranilate + pyruvate + L-glutamate ⇌ chorismate(2-) + L-glutamine zwitterion in the intracellular. Chorismate pyruvate-lyase (amino-accepting) (EC 4.1.3.27), encoded by PCRYO_RS09840 or PCRYO_RS09845 or MetaCyc_GHE9_327_MONOMER or MetaCyc_GHE9_1965_MONOMER.
- chorismate(2-) ⇌ prephenate in the intracellular. Chorismate pyruvatemutase (EC 5.4.99.5), encoded by pheA or MetaCyc_GHE9_1234_MONOMER.
- oxaloacetate + L-arogenate(1-) ⇌ L-aspartate(1-) + prephenate in the intracellular. L-arogenate:2-oxoglutarate aminotransferase (EC 2.6.1.57, 2.6.1.78), encoded by PCRYO_RS07930.
- 2-oxoglutarate + L-arogenate(1-) ⇌ prephenate + L-glutamate in the intracellular. L-arogenate:2-oxoglutarate aminotransferase (EC 2.6.1.79), encoded by PCRYO_RS07930.
- 2-oxoglutarate + L-phenylalanine ⇌ keto-phenylpyruvate + L-glutamate in the intracellular. L-Phenylalanine:2-oxoglutarate aminotransferase (EC 2.6.1.1, 2.6.1.24, 2.6.1.42, 2.6.1.5, 2.6.1.57, 2.6.1.58, 2.6.1.60, 2.6.1.7, 2.6.1.9), encoded by PCRYO_RS07930 or PCRYO_RS03840 or hisC or hisC or MetaCyc_GHE9_1589_MONOMER.
- H2O + dioxygen + L-phenylalanine ⇌ NH4(+) + keto-phenylpyruvate + hydrogen peroxide in the intracellular. L-Phenylalanine:oxygen oxidoreductase (deaminating) (EC 1.4.3.2), encoded by PCRYO_RS03840 or hisC or PCRYO_RS07930 or hisC.
- H(+) + H2O + dioxygen + L-tyrosine zwitterion ⇌ H(+) + NH4(+) + 3-(4-hydroxyphenyl)pyruvate + hydrogen peroxide in the intracellular. L-Tyrosine:oxygen oxidoreductase (deaminating) (EC 1.4.3.2), encoded by PCRYO_RS03840 or hisC or PCRYO_RS07930 or hisC.
- pyruvate + L-tyrosine zwitterion ⇌ 3-(4-hydroxyphenyl)pyruvate + L-alanine zwitterion in the intracellular. L-tyrosine:pyruvate aminotransferase (EC 2.6.1.58), encoded by PCRYO_RS03840 or hisC or PCRYO_RS07930 or hisC.
- pyruvate + L-phenylalanine ⇌ keto-phenylpyruvate + L-alanine zwitterion in the intracellular. L-phenylalanine:pyruvate aminotransferase (EC 2.6.1.58), encoded by PCRYO_RS03840 or hisC or PCRYO_RS07930 or hisC.
- 5,6,7,8-tetrahydrobiopterin + dioxygen + L-phenylalanine ⇌ H2O + D-erythro-7,8-dihydrobiopterin + L-tyrosine zwitterion in the intracellular. L-Phenylalanine,tetrahydrobiopterin:oxygen oxidoreductase (4-hydroxylating) (EC 1.14.16.1), encoded by phhA.
- H2O + L-tryptophan zwitterion ⇌ indole + L-serine in the intracellular. L-serine hydro-lyase (adding indole; L-tryptophan-forming) (EC 4.2.1.122, 4.2.1.20), encoded by trpB or trpB or trpA or MetaCyc_GHE9_205_MONOMER or MetaCyc_GHE9_483_MONOMER or MetaCyc_GHE9_484_MONOMER.
- H2O + D-erythrose 4-phosphate(2-) + phosphoenolpyruvate ⇌ 7-phospho-2-dehydro-3-deoxy-D-arabino-heptonate + phosphate in the intracellular. Phosphoenolpyruvate:D-erythrose-4-phosphate C-(1-carboxyvinyl)transferase (phosphate hydrolysing, 2-carboxy-2-oxoethyl-forming) (EC 2.5.1.54, 4.1.2.15), encoded by PCRYO_RS07685 or MetaCyc_GHE9_1538_MONOMER.
- (-)-3-dehydroquinate + phosphate ⇌ 7-phospho-2-dehydro-3-deoxy-D-arabino-heptonate in the intracellular. 2-Dehydro-3-deoxy-D-arabino-heptonate 7-phosphate phosphate-lyase (cyclyzing) (EC 4.2.3.4, 4.6.1.3), encoded by aroB or MetaCyc_GHE9_2210_MONOMER.
- anthranilate + 5-phosphoribosyl diphosphate ⇌ diphosphate(3-) + N-(5-phosphonato-beta-D-ribosyl)anthranilate in the intracellular. N-(5-Phospho-D-ribosyl)anthranilate:pyrophosphate phosphoribosyl-transferase (EC 2.4.2.18), encoded by trpD or MetaCyc_GHE9_1472_MONOMER or MetaCyc_GHE9_1473_MONOMER.
- N-(5-phosphonato-beta-D-ribosyl)anthranilate ⇌ 1-(2-carboxylatophenylamino)-1-deoxy-D-ribulose 5-phosphate(3-) in the intracellular. N-(5-Phospho-beta-D-ribosyl)anthranilate ketol-isomerase (EC 5.3.1.24), encoded by PCRYO_RS02415 or MetaCyc_GHE9_482_MONOMER.
- H2O + 3-Dehydroshikimate ⇌ (-)-3-dehydroquinate in the intracellular. 3-Dehydroquinate hydro-lyase (EC 4.2.1.10), encoded by aroQ or MetaCyc_GHE9_1507_MONOMER.

Genes: trpB, trpA, MetaCyc_GHE9_205_MONOMER, MetaCyc_GHE9_483_MONOMER, MetaCyc_GHE9_484_MONOMER, PCRYO_RS03840, hisC, PCRYO_RS07930, MetaCyc_GHE9_716_MONOMER, MetaCyc_GHE9_1589_MONOMER, phhA, PCRYO_RS07685, MetaCyc_GHE9_1538_MONOMER, aroC, MetaCyc_GHE9_1670_MONOMER, trpC, MetaCyc_GHE9_1474_MONOMER, PCRYO_RS02415, MetaCyc_GHE9_482_MONOMER, trpD, MetaCyc_GHE9_1472_MONOMER, MetaCyc_GHE9_1473_MONOMER, PCRYO_RS09840, PCRYO_RS09845, MetaCyc_GHE9_327_MONOMER, MetaCyc_GHE9_1965_MONOMER, pheA, MetaCyc_GHE9_1234_MONOMER, PCRYO_RS06190, MetaCyc_GHE9_1236_MONOMER, aroK, MetaCyc_GHE9_2211_MONOMER, aroE, MetaCyc_GHE9_153_MONOMER, aroQ, MetaCyc_GHE9_1507_MONOMER, aroB, MetaCyc_GHE9_2210_MONOMER